# Amino acid metabolism > biosynthesis > glutamate family > histidine > histidinol-phosphate aminotransferase

Organism: Avicennia marina
Source: MapMan bin assignment (PLAZA 5.0)

Genes assigned to this bin (1):
- MSTRG.13391

Identifier: 4.1.1.2.7
Parent bin: Amino acid metabolism > biosynthesis > glutamate family > histidine
